GMP biosynthesis in Roseiconus nitratireducens

Class: Purine metabolism. Proteins placed by automatic annotation (unreviewed entries).

Sub-pathway: GMP from XMP (L-Gln route)
Step 1 of 1: GMP synthase (glutamine-hydrolyzing) (EC 6.3.5.2). Genes: guaA (FYK55_05650, A0A5M6DC73)
  XMP + L-glutamine + ATP + H2O = GMP + L-glutamate + AMP + diphosphate + 2 H(+) [RHEA:11680]
